A KEGG organism pathway
Organism: Spiroplasma litorale (Prokaryotes > Bacteria > Mycoplasmatota > Spiroplasma)
Projected from a reference pathway through KEGG orthologs, so not all of it need apply to this organism.

[Genes]
- secDF (SLITO_v1c03650): bifunctional preprotein translocase subunit SecD/SecF [K12257]
- secE (SLITO_v1c00320): preprotein translocase subunit SecE [K03073]
- secG (SLITO_v1c00660): preprotein translocase subunit SecG [K03075]
- secY (SLITO_v1c09830): preprotein translocase subunit SecY [K03076]
- yidC (SLITO_v1c11190): inner membrane protein translocase component YidC [K03217]
- secA (SLITO_v1c00540): preprotein translocase subunit SecA [K03070; EC 7.4.2.8]
- ftsY (SLITO_v1c02080): signal recognition particle-docking protein FtsY [K03110]
- ffh (SLITO_v1c08070): signal recognition particle protein [K03106; EC 3.6.5.4]

Name of this pathway: Bacterial secretion system - Spiroplasma litorale
KEGG pathway sll03070
Class: Environmental Information Processing > Membrane transport
